Organism: Dermacoccus nishinomiyaensis. Proteins placed by automatic annotation (unreviewed entries).

Sub-pathway: UMP from uracil
Step 1 of 1: uracil phosphoribosyltransferase (EC 2.4.2.9). Genes: upp (HX89_02725, A0A075JJB4)
  UMP + diphosphate = 5-phospho-alpha-D-ribose 1-diphosphate + uracil [RHEA:13017]

Pathway: UMP biosynthesis via salvage pathway (pyrimidine metabolism) in Dermacoccus nishinomiyaensis.
